Glycerolipid metabolism in Actinia tenebrosa

Class: Lipid metabolism. Proteins placed by automatic annotation (unreviewed entries).

Member: retinol O-fatty-acyltransferase (EC 2.3.1.76); diacylglycerol O-acyltransferase (EC 2.3.1.20). Genes: LOC116299071 (A0A6P8I8H9)
  1,2-di-(9Z-octadecenoyl)-glycerol + (9Z)-octadecenoate + H(+) = 1,2,3-tri-(9Z-octadecenoyl)-glycerol + H2O [RHEA:38379]
  1-octadecanoyl-2-(5Z,8Z,11Z,14Z-eicosatetraenoyl)-sn-glycerol + (9Z)-octadecenoyl-CoA = 1-octadecanoyl-2-(5Z,8Z,11Z,14Z)-eicosatetraenoyl-3-(9Z)-octadecenoyl-sn-glycerol + CoA [RHEA:38307]
  2-(9Z-octadecenoyl)-glycerol + hexadecanoyl-CoA = 1-hexadecanoyl-2-(9Z-octadecenoyl)-sn-glycerol + CoA [RHEA:38071]
  1,2-di-(9Z-octadecenoyl)-sn-glycerol + (9Z)-octadecenoyl-CoA = 1,2,3-tri-(9Z-octadecenoyl)-glycerol + CoA [RHEA:38219]
  2,3-di-(9Z)-octadecenoyl-sn-glycerol + (9Z)-octadecenoyl-CoA = 1,2,3-tri-(9Z-octadecenoyl)-glycerol + CoA [RHEA:38439]
  hexadecane-1,2-diol + hexadecanoyl-CoA = 2-hydroxyhexadecyl hexadecanoate + CoA [RHEA:38171]
  1-O-(9Z-octadecenyl)-glycerol + (9Z)-octadecenoyl-CoA = 1-O-(9Z-octadecyl)-3-(9Z-octadecenoyl)-glycerol + CoA [RHEA:55340]
  1,2-di-(9Z-octadecenoyl)-sn-glycerol + hexadecanoyl-CoA = 1,2-di-(9Z)-octadecenoyl-3-hexadecanoyl-sn-glycerol + CoA [RHEA:38163]
  1,3-di-(9Z-octadecenoyl)-glycerol + (9Z)-octadecenoyl-CoA = 1,2,3-tri-(9Z-octadecenoyl)-glycerol + CoA [RHEA:38435]
  all-trans-retinol + an acyl-CoA = an all-trans-retinyl ester + CoA [RHEA:11488]
  1-O-(9Z-octadecyl)-3-(9Z-octadecenoyl)-glycerol + (9Z)-octadecenoyl-CoA = 1-O-(9Z-octadecenyl)-2,3-di-(9Z-octadecenoyl)glycerol + CoA [RHEA:55344]
  all-trans-retinol + hexadecanoyl-CoA = all-trans-retinyl hexadecanoate + CoA [RHEA:38175]
  hexadecan-1-ol + hexadecanoyl-CoA = hexadecyl hexadecanoate + CoA [RHEA:38167]
  an acyl-CoA + a 1,2-diacyl-sn-glycerol = a triacyl-sn-glycerol + CoA [RHEA:10868]
  hexadecane-1,2-diol + 2 hexadecanoyl-CoA = 1,2-O,O-dihexadecanoyl-1,2-hexadecanediol + 2 CoA [RHEA:38211]
  13-cis-retinol + hexadecanoyl-CoA = 13-cis-retinyl hexadecanoate + CoA [RHEA:55296]
  2-(9Z-octadecenoyl)-glycerol + (9Z)-octadecenoyl-CoA = 1,2-di-(9Z-octadecenoyl)-sn-glycerol + CoA [RHEA:37911]
  1-(9Z-octadecenoyl)-glycerol + (9Z)-octadecenoyl-CoA = 1,2-di-(9Z-octadecenoyl)-glycerol + CoA [RHEA:37915]
Member: diacylglycerol kinase (ATP) (EC 2.7.1.107); ceramide kinase (EC 2.7.1.138); acylglycerol kinase (EC 2.7.1.94). Genes: LOC116287364 (A0A6P8H2S4)
  1,2-di-(9Z-octadecenoyl)-sn-glycerol + ATP = 1,2-di-(9Z-octadecenoyl)-sn-glycero-3-phosphate + ADP + H(+) [RHEA:40327]
  a 1,2-diacyl-sn-glycerol + ATP = a 1,2-diacyl-sn-glycero-3-phosphate + ADP + H(+) [RHEA:10272]
  a 2-acylglycerol + ATP = a 2-acyl-sn-glycerol 3-phosphate + ADP + H(+) [RHEA:39847]
  an N-acylsphing-4-enine + ATP = an N-acylsphing-4-enine 1-phosphate + ADP + H(+) [RHEA:17929]
  1-(9Z-octadecenoyl)-sn-glycerol + ATP = 1-(9Z-octadecenoyl)-sn-glycero-3-phosphate + ADP + H(+) [RHEA:41079]
  a 1-acyl-sn-glycerol + ATP = a 1-acyl-sn-glycero-3-phosphate + ADP + H(+) [RHEA:33747]
  1-(5Z,8Z,11Z,14Z-eicosatetraenoyl)-sn-glycerol + ATP = 1-(5Z,8Z,11Z,14Z-eicosatetraenoyl)-sn-glycero-3-phosphate + ADP + H(+) [RHEA:43328]
  a monoacylglycerol + ATP = a monoacyl-sn-glycero-3-phosphate + ADP + H(+) [RHEA:19293]
  1-hexadecanoyl-sn-glycerol + ATP = 1-hexadecanoyl-sn-glycero-3-phosphate + ADP + H(+) [RHEA:43308]
  N-(hexanoyl)sphing-4-enine + ATP = N-hexanoylsphing-4-enine 1-phosphate + ADP + H(+) [RHEA:43312]
  2-(5Z,8Z,11Z,14Z-eicosatetraenoyl)-glycerol + ATP = 2-(5Z,8Z,11Z,14Z-eicosatetraenoyl)-sn-glycero-3-phosphate + ADP + H(+) [RHEA:43316]
